Gut microbiome atlas model msp_1062: Alanine, aspartate and glutamate metabolism
Organism: unclassified Oscillibacter (metagenomic species pangenome msp_1062)
15 reactions.
The model file names no subsystems; reactions are grouped by the subsystem or pathway that their identifiers have in BiGG, VMH, KEGG or MetaCyc, so a group may be only a fragment of its pathway.

reaction | equation | compartment | EC | gene rule | PMID
rxn00200: 2-Oxoglutaramate amidohydrolase | H2O + 2-Oxoglutaramate -> NH3 + 2-Oxoglutarate | cytosol | 3.5.1.3 | - | -
rxn00085: L-Glutamate:NADP+ oxidoreductase (transaminating) | NADPH + 2-Oxoglutarate + L-Glutamine + H+ -> NADP + 2 L-Glutamate | cytosol | 1.4.1.13 | - | -
rxn00187: L-Glutamate:ammonia ligase (ADP-forming) | ATP + NH3 + L-Glutamate -> ADP + Phosphate + L-Glutamine + H+ | cytosol | 6.3.1.2 | - | -
rxn00189: L-Glutamine amidohydrolase | H2O + L-Glutamine -> NH3 + L-Glutamate | cytosol | 3.5.1.2, 3.5.1.38, 6.3.5.5 | - | -
rxn00260: L-Aspartate:2-oxoglutarate aminotransferase | 2-Oxoglutarate + L-Aspartate <-> L-Glutamate + Oxaloacetate | cytosol | 2.6.1.1 | - | -
rxn01204: 4-Aminobutanoate:2-oxoglutarate aminotransferase | 2-Oxoglutarate + GABA <-> L-Glutamate + 4-Oxobutanoate | cytosol | 2.6.1.19 | - | -
rxn00416: L-aspartate:L-glutamine amido-ligase (AMP-forming) | H2O + ATP + L-Aspartate + L-Glutamine -> PPi + AMP + L-Glutamate + L-Asparagine | cytosol | 6.3.5.4 | - | -
rxn00342: L-Asparagine amidohydrolase | H2O + L-Asparagine -> NH3 + L-Aspartate | cytosol | 3.5.1.1, 3.5.1.38 | - | -
rxn00340: L-Aspartate:ammonia ligase (AMP-forming) | ATP + NH3 + L-Aspartate -> PPi + AMP + L-Asparagine | cytosol | 6.3.1.1 | - | -
rxn00348: L-Aspartate racemase | L-Aspartate <-> D-Aspartate | cytosol | 5.1.1.13 | - | -
rxn01434: L-Citrulline:L-aspartate ligase (AMP-forming) | ATP + L-Aspartate + Citrulline <-> PPi + AMP + L-Argininosuccinate | cytosol | 6.3.4.5 | - | -
rxn00802: N-(L-Argininosuccinate) arginie-lyase | L-Argininosuccinate -> L-Arginine + Fumarate | cytosol | 4.3.2.1 | - | -
rxn00555: L-Glutamine:D-fructose-6-phosphate aminotransferase (hexose | L-Glutamine + D-fructose-6-phosphate -> L-Glutamate + D-Glucosamine phosphate | cytosol | 2.6.1.16 | - | -
rxn00184: L-Glutamate:NADP+ oxidoreductase (deaminating) | NADPH + NH3 + 2-Oxoglutarate + H+ -> H2O + NADP + L-Glutamate | cytosol | 1.4.1.3, 1.4.1.4 | - | -
rxn00254: 2-Oxosuccinamate amidohydrolase | H2O + 2-Oxosuccinamate -> NH3 + Oxaloacetate | cytosol | 3.5.1.3 | - | -